Organism: Albimonas donghaensis. Proteins placed by automatic annotation (unreviewed entries).

Sub-pathway: isopentenyl diphosphate from 1-deoxy-D-xylulose 5-phosphate
Step 1 of 6: 1-deoxy-D-xylulose-5-phosphate reductoisomerase (EC 1.1.1.267). Genes: dxr (SAMN05444336_10773, A0A1H3D268)
  2-C-methyl-D-erythritol 4-phosphate + NADP(+) = 1-deoxy-D-xylulose 5-phosphate + NADPH + H(+) [RHEA:13717]
Step 3 of 6: 4-(cytidine 5'-diphospho)-2-C-methyl-D-erythritol kinase (EC 2.7.1.148). Genes: ispE (SAMN05444336_102314, A0A1H2WAD6)
  4-CDP-2-C-methyl-D-erythritol + ATP = 4-CDP-2-C-methyl-D-erythritol 2-phosphate + ADP + H(+) [RHEA:18437]
Step 4 of 6: 2-C-methyl-D-erythritol 2,4-cyclodiphosphate synthase (EC 4.6.1.12); 2-C-methyl-D-erythritol 4-phosphate cytidylyltransferase (EC 2.7.7.60). Genes: ispDF (SAMN05444336_101755, A0A1H2SS52)
  4-CDP-2-C-methyl-D-erythritol 2-phosphate = 2-C-methyl-D-erythritol 2,4-cyclic diphosphate + CMP [RHEA:23864]
  2-C-methyl-D-erythritol 4-phosphate + CTP + H(+) = 4-CDP-2-C-methyl-D-erythritol + diphosphate [RHEA:13429]
Step 5 of 6: (E)-4-hydroxy-3-methylbut-2-enyl-diphosphate synthase (flavodoxin) (EC 1.17.7.3). Genes: ispG (SAMN05444336_101743, A0A1H2SR93)
  (2E)-4-hydroxy-3-methylbut-2-enyl diphosphate + oxidized [flavodoxin] + H2O + 2 H(+) = 2-C-methyl-D-erythritol 2,4-cyclic diphosphate + reduced [flavodoxin] [RHEA:43604]
Step 6 of 6: 4-hydroxy-3-methylbut-2-enyl diphosphate reductase (EC 1.17.7.4). Genes: ispH (SAMN05444336_103317, A0A1H2YZS6)
  dimethylallyl diphosphate + 2 oxidized [2Fe-2S]-[ferredoxin] + H2O = (2E)-4-hydroxy-3-methylbut-2-enyl diphosphate + 2 reduced [2Fe-2S]-[ferredoxin] + 2 H(+) [RHEA:24825]
  isopentenyl diphosphate + 2 oxidized [2Fe-2S]-[ferredoxin] + H2O = (2E)-4-hydroxy-3-methylbut-2-enyl diphosphate + 2 reduced [2Fe-2S]-[ferredoxin] + 2 H(+) [RHEA:24488]

Pathway: isopentenyl diphosphate biosynthesis via DXP pathway (isoprenoid biosynthesis) in Albimonas donghaensis.
